Protein glycosylation in Desulfosoma caldarium

Class: Protein modification. Proteins placed by automatic annotation (unreviewed entries).

Other members. Genes: EDC27_1122 (A0A3N1VLM9)
